A KEGG organism pathway
Organism: Dolichospermum sp. UHCC 0315A (Prokaryotes > Bacteria > Cyanobacteriota > Dolichospermum)
Genes are placed on KEGG's reference pathway by orthology. The organism may not use every step.

## Reactions
  gamma-L-Glutamyl-L-cysteine => Glutathione. ATP + gamma-L-Glutamyl-L-cysteine + Glycine <=> ADP + Orthophosphate + Glutathione (R00497, EC 6.3.2.3). Catalysed by glutathione synthase: gshB (BMF77_03884).
  5-Oxoproline => L-Glutamate. ATP + 5-Oxoproline + 2 H2O <=> ADP + Orthophosphate + L-Glutamate (R00251, EC 3.5.2.9). Catalysed by 5-oxoprolinase (ATP-hydrolysing): apc3 (BMF77_01389).
  NADPH + Glutathione disulfide => NADP+ + Glutathione. 2 Glutathione + NADP+ <=> Glutathione disulfide + NADPH + H+ (R00115, EC 1.8.1.7). Catalysed by glutathione reductase (NADPH): garB (BMF77_04387).
  Glutathione => Cys-Gly + L-Glutamate. Glutathione + H2O <=> Cys-Gly + L-Glutamate (R00494, EC 3.4.19.13). Catalysed by gamma-glutamyltranspeptidase / glutathione hydrolase: ggt (BMF77_01839).
  Cys-Gly => Glycine + L-Cysteine. Cys-Gly + H2O <=> L-Cysteine + Glycine (R00899, EC 3.4.11.1, 3.4.11.2). Catalysed by leucyl aminopeptidase: pepA (BMF77_02637); aminopeptidase N: pepN (BMF77_01173).
  Glutathione + L-Amino acid => (5-L-Glutamyl)-L-amino acid + Cys-Gly. Glutathione + L-Amino acid <=> Cys-Gly + (5-L-Glutamyl)-L-amino acid (R01262, EC 2.3.2.2). Catalysed by gamma-glutamyltranspeptidase / glutathione hydrolase: ggt.
  RX + Glutathione => R-S-Glutathione. RX + Glutathione <=> Halide + R-S-Glutathione (R03522, EC 2.5.1.18). Catalysed by glutathione S-transferase: BMF77_01030, BMF77_01656, BMF77_01677, BMF77_01707, ligE (BMF77_02911), BMF77_03083, yfcG (BMF77_03638), BMF77_04410.
  R-S-Glutathione => R-S-Cysteinylglycine + L-Glutamate. R-S-Glutathione + H2O <=> R-S-Cysteinylglycine + L-Glutamate (R03916, EC 2.3.2.2). Catalysed by gamma-glutamyltranspeptidase / glutathione hydrolase: ggt.
  R-S-Cysteinylglycine => S-Substituted L-cysteine + Glycine. R-S-Cysteinylglycine + H2O <=> S-Substituted L-cysteine + Glycine (R04951, EC 3.4.11.1, 3.4.11.2). Catalysed by leucyl aminopeptidase: pepA; aminopeptidase N: pepN.
  NADP+ => NADPH. Isocitrate + NADP+ <=> 2-Oxoglutarate + CO2 + NADPH + H+ (R00267, EC 1.1.1.42). Catalysed by isocitrate dehydrogenase: icd (BMF77_02546).
  NADP+ => NADPH. 6-Phospho-D-gluconate + NADP+ <=> D-Ribulose 5-phosphate + CO2 + NADPH + H+ (R01528, EC 1.1.1.44). Catalysed by 6-phosphogluconate dehydrogenase: gnd (BMF77_04015).
  NADP+ => NADPH. beta-D-Glucose 6-phosphate + NADP+ <=> D-Glucono-1,5-lactone 6-phosphate + NADPH + H+ (R02736, EC 1.1.1.363, 1.1.1.49). Catalysed by glucose-6-phosphate 1-dehydrogenase: zwf2 (BMF77_01616).

This pathway is Glutathione metabolism - Dolichospermum sp. UHCC 0315A.
KEGG pathway dou00480
Class: Metabolism > Metabolism of other amino acids
